# Oxidative phosphorylation - Mucilaginibacter rubeus
KEGG pathway mrub00190
Organism: Mucilaginibacter rubeus (Prokaryotes > Bacteria > Bacteroidota > Mucilaginibacter)
The steps and any description are KEGG's general ones. This genome's genes are matched to them by orthology.
Class: Metabolism > Energy metabolism

Reactions
Succinate + Quinone => Fumarate + Hydroquinone. Quinone + Succinate <=> Hydroquinone + Fumarate (R02164, EC 1.3.5.1). Catalysed by succinate dehydrogenase flavoprotein subunit: DEO27_025855; succinate dehydrogenase iron-sulfur subunit: DEO27_025845.
Ubiquinone + NADH + H+ => Ubiquinol + NAD+. Ubiquinone + NADH + H+ + 4 H+ <=> Ubiquinol + NAD+ + 4 H+ (R11945, EC 7.1.1.2). Catalysed by NADH-quinone oxidoreductase subunit A: DEO27_001550, DEO27_006925; NADH-quinone oxidoreductase subunit B: DEO27_001555; NADH-quinone oxidoreductase subunit C: DEO27_001560, DEO27_006885; NADH-quinone oxidoreductase subunit D: DEO27_001565, DEO27_006875; NADH-quinone oxidoreductase subunit E: DEO27_001570; NADH-quinone oxidoreductase subunit F: nuoF (DEO27_001575); NADH-quinone oxidoreductase subunit G: DEO27_001580; NADH-quinone oxidoreductase subunit H: nuoH (DEO27_001585), nuoH (DEO27_018385); NADH-quinone oxidoreductase subunit I: DEO27_001590, DEO27_018380; NADH-quinone oxidoreductase subunit J: DEO27_001595; NADH-quinone oxidoreductase subunit K: nuoK (DEO27_001600); NADH-quinone oxidoreductase subunit L: nuoL (DEO27_001605), nuoL (DEO27_018365); NADH-quinone oxidoreductase subunit M: DEO27_001610, DEO27_018360; NADH-quinone oxidoreductase subunit N: DEO27_001615, DEO27_018350; NADH dehydrogenase (ubiquinone) Fe-S protein 7: DEO27_006930; NAD(P)H-quinone oxidoreductase subunit 4L: nuoK (DEO27_018370).

Other genes on the map
DEO27_002895: cytochrome oxidase subunit I [K00404; EC 7.1.1.9]
DEO27_012080: c-type cytochrome [K00406]
DEO27_010210: cytochrome ubiquinol oxidase subunit I [K00425; EC 7.1.1.7]
DEO27_010215: cytochrome d ubiquinol oxidase subunit II [K00426; EC 7.1.1.7]
ppk1 (DEO27_010300): polyphosphate kinase 1 [K00937; EC 2.7.4.1]
ppk1 (DEO27_012695): polyphosphate kinase 1 [K00937; EC 2.7.4.1]
DEO27_001625: inorganic diphosphatase [K01507; EC 3.6.1.1]
DEO27_012955: inorganic diphosphatase [K01507; EC 3.6.1.1]
DEO27_015160: inorganic diphosphatase [K01507; EC 3.6.1.1]
DEO27_015165: inorganic diphosphatase [K01507; EC 3.6.1.1]
atpB (DEO27_022025): F-type H+-transporting ATPase subunit a [K02108]
atpF (DEO27_022015): F-type H+-transporting ATPase subunit b [K02109]
atpE (DEO27_022020): F-type H+-transporting ATPase subunit c [K02110]
DEO27_022005: F0F1 ATP synthase subunit alpha [K02111; EC 7.1.2.2, 7.2.2.1]
DEO27_019430: F0F1 ATP synthase subunit beta [K02112; EC 7.1.2.2, 7.2.2.1]
atpH (DEO27_022010): F-type H+-transporting ATPase subunit delta [K02113]
atpC (DEO27_019435): F-type H+-transporting ATPase subunit epsilon [K02114]
atpG (DEO27_022000): F-type H+-transporting ATPase subunit gamma [K02115]
cyoE (DEO27_029555): protoheme IX farnesyltransferase [K02257; EC 2.5.1.141]
DEO27_029550: heme A synthase [K02259; EC 1.17.99.9]
DEO27_029545: cytochrome c oxidase subunit I [K02274; EC 7.1.1.9]
DEO27_029540: cytochrome c oxidase subunit II [K02275; EC 7.1.1.9]
DEO27_029565: cytochrome oxidase subunit III [K02276; EC 7.1.1.9]
DEO27_029570: cytochrome C oxidase subunit IV family protein [K02277; EC 7.1.1.9]
DEO27_005220: NAD(P)/FAD-dependent oxidoreductase [K03885; EC 1.6.5.9]
DEO27_007515: NAD(P)/FAD-dependent oxidoreductase [K03885; EC 1.6.5.9]
DEO27_015205: NAD(P)/FAD-dependent oxidoreductase [K03885; EC 1.6.5.9]
ccoN (DEO27_012090): cytochrome-c oxidase, cbb3-type subunit I [K15862; EC 7.1.1.9]

Modules complete in this genome
NADH:quinone oxidoreductase, prokaryotes (M00144)
Cytochrome c oxidase, prokaryotes (M00155)
F-type ATPase, prokaryotes and chloroplasts (M00157)
